One subsystem of EMBL GEMs Desulfospira joergensenii DSM 10085, a genome-scale metabolic model of Desulfospira joergensenii DSM 10085: 10 reactions and 23 genes.
The model file names no subsystems; reactions are grouped by the subsystem or pathway that their identifiers have in BiGG, VMH, KEGG or MetaCyc, so a group may be only a fragment of its pathway.

- L-Alanine ⇌ D-Alanine in the cytosol. Alanine racemase (EC 5.1.1.1), encoded by WP_022667744.1.
- D-Alanine + Flavin adenine dinucleotide oxidized + H2O → Flavin adenine dinucleotide reduced + Ammonium + Pyruvate in the cytosol. D-Amino acid dehydrogenase (EC 1.4.99.1), encoded by WP_022668431.1.
- 2-Oxoglutarate + L-Alanine ⇌ L-Glutamate + Pyruvate in the cytosol. L-alanine transaminase (EC 2.6.1.2), encoded by WP_022664793.1 or WP_022665162.1 or WP_084681242.1.
- 2-Oxoglutarate + L-Aspartate ⇌ L-Glutamate + Oxaloacetate in the cytosol. Aspartate transaminase (EC 2.6.1.1), encoded by WP_022665162.1 or WP_022665382.1 or WP_022665526.1 or WP_022666115.1 or WP_022666150.1 or WP_022666377.1 or WP_022668152.1 or WP_022668337.1 or WP_027362331.1 or WP_084681020.1.
- L-Alanine + Oxaloacetate ⇌ L-Aspartate + Pyruvate in the cytosol. E L-alanine-alpha-keto acid aminotransferase (EC 2.6.1.12), encoded by WP_022664896.1.
- L-Aspartate + ATP + L-Glutamine + H2O → AMP + L-Asparagine + L-Glutamate + H+ + Diphosphate in the cytosol. Asparagine synthase (glutamine-hydrolysing) (EC 6.3.5.4), encoded by WP_022665867.1 or WP_022667183.1 or WP_022668866.1 or WP_027363164.1.
- L-Asparagine + H2O → L-Aspartate + Ammonium in the cytosol. L-asparaginase (EC 3.5.1.38), encoded by WP_022664126.1 or WP_022666167.1 or WP_022666517.1.
- L-Aspartate + ATP + Ammonium → AMP + L-Asparagine + H+ + Diphosphate in the cytosol. Asparagine synthetase (EC 6.3.1.1), encoded by WP_022666517.1.
- 4-Phospho-L-aspartate + H+ + Nicotinamide adenine dinucleotide phosphate - reduced → L-Aspartate 4-semialdehyde + Nicotinamide adenine dinucleotide phosphate + Phosphate in the cytosol. Aspartate semialdehyde dehydrogenase  irreversible (EC 1.2.1.11), encoded by WP_022666774.1.
- L-Asparagine + H2O → L-Aspartate + Ammonium in the periplasm. L-asparaginase (EC 3.5.1.38), encoded by WP_022666517.1.

Genes: WP_022667744.1, WP_022664793.1, WP_022665162.1, WP_084681242.1, WP_022666774.1, WP_022664126.1, WP_022666167.1, WP_022666517.1, WP_022665867.1, WP_022667183.1, WP_022668866.1, WP_027363164.1, WP_022665382.1, WP_022665526.1, WP_022666115.1, WP_022666150.1, WP_022666377.1, WP_022668152.1, WP_022668337.1, WP_027362331.1, WP_084681020.1, WP_022664896.1, WP_022668431.1

Subsystem: Alanine and Aspartate Metabolism